Pathway: Taurine and hypotaurine metabolism - Vibrio sinaloensis
KEGG pathway vsi00430
Organism: Vibrio sinaloensis (Prokaryotes > Bacteria > other Gammaproteobacteria > Vibrio)
Derived from the reference map by orthology, which does not show that the pathway is active here.
Only part of this genome's gene assignments is listed here.
Class: Metabolism > Metabolism of other amino acids

Phosphate acetyltransferase-acetate kinase pathway, acetyl-CoA => acetate (module M00579, complete in this genome):
1. Acetyl-CoA <=> Acetyl phosphate. Acetyl-CoA + Orthophosphate <=> CoA + Acetyl phosphate (R00230, EC 2.3.1.8). Catalysed by phosphate acetyltransferase: pta (MTO69_04960).
2. Acetyl phosphate <=> Acetate. ATP + Acetate <=> ADP + Acetyl phosphate (R00315, EC 2.7.2.1). Catalysed by acetate kinase: MTO69_04965, MTO69_18815.

Further reactions:
* L-Glutamate => 2-Oxoglutarate. L-Glutamate + NAD+ + H2O <=> 2-Oxoglutarate + Ammonia + NADH + H+ (R00243, EC 1.4.1.2). Catalysed by glutamate dehydrogenase: MTO69_07045.
* Taurine => 5-L-Glutamyl-taurine. (5-L-Glutamyl)-peptide + Taurine <=> Peptide + 5-L-Glutamyl-taurine (R01687, EC 2.3.2.2). Catalysed by gamma-glutamyltranspeptidase / glutathione hydrolase: MTO69_16345.
* L-Alanine <=> Pyruvate. L-Alanine + NAD+ + H2O <=> Pyruvate + Ammonia + NADH + H+ (R00396, EC 1.4.1.1). Catalysed by alanine dehydrogenase: ald (MTO69_04975).

Modules complete in this genome:
* Phosphate acetyltransferase-acetate kinase pathway, acetyl-CoA => acetate (M00579)
